Pathway: Valine, leucine and isoleucine degradation - Gallibacterium anatis
KEGG pathway gan00280
Organism: Gallibacterium anatis (Prokaryotes > Bacteria > other Gammaproteobacteria > Gallibacterium)
Genes are placed on KEGG's reference pathway by orthology. The organism may not use every step.
Class: Metabolism > Amino acid metabolism

Reactions:
L-Leucine <=> 4-Methyl-2-oxopentanoate. L-Leucine + 2-Oxoglutarate <=> 4-Methyl-2-oxopentanoate + L-Glutamate (R01090, EC 2.6.1.42). Catalysed by branched-chain amino acid aminotransferase: UMN179_00271.
Enzyme N6-(dihydrolipoyl)lysine => Enzyme N6-(lipoyl)lysine. Enzyme N6-(dihydrolipoyl)lysine + NAD+ <=> Enzyme N6-(lipoyl)lysine + NADH + H+ (R07618, EC 1.8.1.4). Catalysed by dihydrolipoyl dehydrogenase: UMN179_02185.
2-Methylbut-2-enoyl-CoA => (2S,3S)-3-Hydroxy-2-methylbutanoyl-CoA. (2S,3S)-3-Hydroxy-2-methylbutanoyl-CoA <=> 2-Methylbut-2-enoyl-CoA + H2O (R04204, EC 4.2.1.17). Catalysed by 3-hydroxyacyl-CoA dehydrogenase / enoyl-CoA hydratase / 3-hydroxybutyryl-CoA epimerase: UMN179_01473.
(2S,3S)-3-Hydroxy-2-methylbutanoyl-CoA <=> 2-Methylacetoacetyl-CoA. (2S,3S)-3-Hydroxy-2-methylbutanoyl-CoA + NAD+ <=> 2-Methylacetoacetyl-CoA + NADH + H+ (R04203, EC 1.1.1.35). Catalysed by 3-hydroxyacyl-CoA dehydrogenase / enoyl-CoA hydratase / 3-hydroxybutyryl-CoA epimerase: UMN179_01473.
2-Methylacetoacetyl-CoA => Propanoyl-CoA + Acetyl-CoA. Propanoyl-CoA + Acetyl-CoA <=> CoA + 2-Methylacetoacetyl-CoA (R00927, EC 2.3.1.16). Catalysed by acetyl-CoA acyltransferase: UMN179_01472.
Acetyl-CoA <=> Acetoacetyl-CoA. 2 Acetyl-CoA <=> CoA + Acetoacetyl-CoA (R00238, EC 2.3.1.16). Catalysed by acetyl-CoA acyltransferase: UMN179_01472.
2-Methylprop-2-enoyl-CoA => (S)-3-Hydroxyisobutyryl-CoA. 2-Methylprop-2-enoyl-CoA + H2O <=> (S)-3-Hydroxyisobutyryl-CoA (R04224, EC 4.2.1.17). Catalysed by 3-hydroxyacyl-CoA dehydrogenase / enoyl-CoA hydratase / 3-hydroxybutyryl-CoA epimerase: UMN179_01473.
(S)-Methylmalonate semialdehyde => Methylmalonate. (S)-Methylmalonate semialdehyde + NAD+ + H2O <=> Methylmalonate + NADH + H+ (R03869, EC 1.2.1.3). Catalysed by aldehyde dehydrogenase (NAD+): UMN179_01656.
3-Methylcrotonyl-CoA <=> 3-Hydroxyisovaleryl-CoA. 3-Hydroxyisovaleryl-CoA <=> 3-Methylcrotonyl-CoA + H2O (R04137, EC 4.2.1.17). Catalysed by 3-hydroxyacyl-CoA dehydrogenase / enoyl-CoA hydratase / 3-hydroxybutyryl-CoA epimerase: UMN179_01473.
L-Valine <=> 3-Methyl-2-oxobutanoic acid. L-Valine + 2-Oxoglutarate <=> 3-Methyl-2-oxobutanoic acid + L-Glutamate (R01214, EC 2.6.1.42). Catalysed by branched-chain amino acid aminotransferase: UMN179_00271.
2-Methyl-3-oxopropanoate => Propanoyl-CoA. 2-Methyl-3-oxopropanoate + CoA + NAD+ <=> Propanoyl-CoA + CO2 + NADH + H+ (R00922, EC 1.2.1.27). Catalysed by malonate-semialdehyde dehydrogenase (acetylating) / methylmalonate-semialdehyde dehydrogenase: UMN179_01458.
L-Isoleucine <=> (S)-3-Methyl-2-oxopentanoic acid. L-Isoleucine + 2-Oxoglutarate <=> (S)-3-Methyl-2-oxopentanoic acid + L-Glutamate (R02199, EC 2.6.1.42). Catalysed by branched-chain amino acid aminotransferase: UMN179_00271.
